# Chromatin organisation > epigenetic state regulation > RNA-independent DNA methylation > ASI1-AIPP1-EDM2 chromatin silencing regulator complex > component *(EDM2)

Organism: Solanum tuberosum
Source: MapMan bin assignment (Mercator4 v7, UniTato)

Genes assigned to this bin (2):
- Soltu.DM.10G001210
- Soltu.DM.10G015560

Identifier: 11.5.2.5.3
Parent bin: Chromatin organisation > epigenetic state regulation > RNA-independent DNA methylation > ASI1-AIPP1-EDM2 chromatin silencing regulator complex
